Valine, leucine and isoleucine degradation - Trypanosoma brucei brucei
KEGG pathway tbr00280
Organism: Trypanosoma brucei brucei (Eukaryotes > Protists > Euglenozoa > Kinetoplasts)
Projected from a reference pathway through KEGG orthologs, so not all of it need apply to this organism.
Class: Metabolism > Amino acid metabolism

## Leucine degradation, leucine => acetoacetate + acetyl-CoA (module M00036, complete in this genome)
Step 1: L-Leucine <=> 4-Methyl-2-oxopentanoate. L-Leucine + 2-Oxoglutarate <=> 4-Methyl-2-oxopentanoate + L-Glutamate (R01090, EC 2.6.1.42). Catalysed by branched-chain amino acid aminotransferase: Tb927.2.4590, Tb927.2.4610.
Step 2: 4-Methyl-2-oxopentanoate + Enzyme N6-(lipoyl)lysine => [Dihydrolipoyllysine-residue (2-methylpropanoyl)transferase] S-(3-methylbutanoyl)dihydrolipoyllysine. 4-Methyl-2-oxopentanoate + Thiamin diphosphate <=> 3-Methyl-1-hydroxybutyl-ThPP + CO2 (R07601, EC 1.2.4.4). Catalysed by 2-oxoisovalerate dehydrogenase E1 component subunit alpha: Tb10.70.7550; 2-oxoisovalerate dehydrogenase E1 component subunit beta: Tb10.70.2900. Then: 3-Methyl-1-hydroxybutyl-ThPP + Enzyme N6-(lipoyl)lysine <=> [Dihydrolipoyllysine-residue (2-methylpropanoyl)transferase] S-(3-methylbutanoyl)dihydrolipoyllysine + Thiamin diphosphate (R07602, EC 1.2.4.4). Catalysed by 2-oxoisovalerate dehydrogenase E1 component subunit alpha: Tb10.70.7550; 2-oxoisovalerate dehydrogenase E1 component subunit beta: Tb10.70.2900.
Step 3: [Dihydrolipoyllysine-residue (2-methylpropanoyl)transferase] S-(3-methylbutanoyl)dihydrolipoyllysine => 3-Methylbutanoyl-CoA + Enzyme N6-(dihydrolipoyl)lysine. 3-Methylbutanoyl-CoA + Enzyme N6-(dihydrolipoyl)lysine <=> CoA + [Dihydrolipoyllysine-residue (2-methylpropanoyl)transferase] S-(3-methylbutanoyl)dihydrolipoyllysine (R04097, EC 2.3.1.168). Catalysed by 2-oxoisovalerate dehydrogenase E2 component (dihydrolipoyl transacylase): Tb927.5.4330.
Step 4: Enzyme N6-(dihydrolipoyl)lysine => Enzyme N6-(lipoyl)lysine. Enzyme N6-(dihydrolipoyl)lysine + NAD+ <=> Enzyme N6-(lipoyl)lysine + NADH + H+ (R07618, EC 1.8.1.4). Catalysed by dihydrolipoyl dehydrogenase: Tb11.01.8470, Tb927.3.4390, Tb927.4.5040, Tb927.8.7380.
Step 5: From the product of step 3: 3-Methylbutanoyl-CoA => 3-Methylcrotonyl-CoA. 3-Methylbutanoyl-CoA + FAD <=> 3-Methylcrotonyl-CoA + FADH2 (R04095, EC 1.3.8.4). Catalysed by isovaleryl-CoA dehydrogenase: Tb11.55.0026.
Step 6: 3-Methylcrotonyl-CoA => 3-Methylglutaconyl-CoA. ATP + 3-Methylcrotonyl-CoA + HCO3- <=> ADP + Orthophosphate + 3-Methylglutaconyl-CoA (R04138, EC 6.4.1.4). Catalysed by 3-methylcrotonyl-CoA carboxylase alpha subunit: Tb927.8.6970; 3-methylcrotonyl-CoA carboxylase beta subunit: Tb11.02.4480.
Step 7: 3-Methylglutaconyl-CoA <=> (S)-3-Hydroxy-3-methylglutaryl-CoA. (S)-3-Hydroxy-3-methylglutaryl-CoA <=> 3-Methylglutaconyl-CoA + H2O (R02085, EC 4.2.1.18). Catalysed by methylglutaconyl-CoA hydratase: Tb10.70.3280.
Step 8: (S)-3-Hydroxy-3-methylglutaryl-CoA => Acetoacetate. (S)-3-Hydroxy-3-methylglutaryl-CoA <=> Acetyl-CoA + Acetoacetate (R01360, EC 4.1.3.4). Catalysed by hydroxymethylglutaryl-CoA lyase: Tb927.4.2700.

## Further reactions
  3-Methyl-2-oxobutanoic acid + Thiamin diphosphate => 2-Methyl-1-hydroxypropyl-ThPP. 3-Methyl-2-oxobutanoic acid + Thiamin diphosphate <=> 2-Methyl-1-hydroxypropyl-ThPP + CO2 (R07599, EC 1.2.4.4). Catalysed by 2-oxoisovalerate dehydrogenase E1 component subunit alpha: Tb10.70.7550; 2-oxoisovalerate dehydrogenase E1 component subunit beta: Tb10.70.2900.
  2-Methyl-1-hydroxypropyl-ThPP + Enzyme N6-(lipoyl)lysine <=> [Dihydrolipoyllysine-residue (2-methylpropanoyl)transferase] S-(2-methylpropanoyl)dihydrolipoyllysine + Thiamin diphosphate (R07600, EC 1.2.4.4). Catalysed by 2-oxoisovalerate dehydrogenase E1 component subunit alpha: Tb10.70.7550; 2-oxoisovalerate dehydrogenase E1 component subunit beta: Tb10.70.2900.
  (S)-3-Methyl-2-oxopentanoic acid + Thiamin diphosphate => 2-Methyl-1-hydroxybutyl-ThPP. (S)-3-Methyl-2-oxopentanoic acid + Thiamin diphosphate <=> 2-Methyl-1-hydroxybutyl-ThPP + CO2 (R07603, EC 1.2.4.4). Catalysed by 2-oxoisovalerate dehydrogenase E1 component subunit alpha: Tb10.70.7550; 2-oxoisovalerate dehydrogenase E1 component subunit beta: Tb10.70.2900.
  Enzyme N6-(lipoyl)lysine + 2-Methyl-1-hydroxybutyl-ThPP => [Dihydrolipoyllysine-residue (2-methylpropanoyl)transferase] S-(2-methylbutanoyl)dihydrolipoyllysine + Thiamin diphosphate. 2-Methyl-1-hydroxybutyl-ThPP + Enzyme N6-(lipoyl)lysine <=> [Dihydrolipoyllysine-residue (2-methylpropanoyl)transferase] S-(2-methylbutanoyl)dihydrolipoyllysine + Thiamin diphosphate (R07604, EC 1.2.4.4). Catalysed by 2-oxoisovalerate dehydrogenase E1 component subunit alpha: Tb10.70.7550; 2-oxoisovalerate dehydrogenase E1 component subunit beta: Tb10.70.2900.
  [Dihydrolipoyllysine-residue (2-methylpropanoyl)transferase] S-(2-methylbutanoyl)dihydrolipoyllysine => (S)-2-Methylbutanoyl-CoA + Enzyme N6-(dihydrolipoyl)lysine. (S)-2-Methylbutanoyl-CoA + Enzyme N6-(dihydrolipoyl)lysine <=> CoA + [Dihydrolipoyllysine-residue (2-methylpropanoyl)transferase] S-(2-methylbutanoyl)dihydrolipoyllysine (R03174, EC 2.3.1.168). Catalysed by 2-oxoisovalerate dehydrogenase E2 component (dihydrolipoyl transacylase): Tb927.5.4330.
  2-Methylbut-2-enoyl-CoA => (2S,3S)-3-Hydroxy-2-methylbutanoyl-CoA. (2S,3S)-3-Hydroxy-2-methylbutanoyl-CoA <=> 2-Methylbut-2-enoyl-CoA + H2O (R04204, EC 4.2.1.17). Catalysed by enoyl-CoA hydratase: Tb927.3.4850.
  (2S,3S)-3-Hydroxy-2-methylbutanoyl-CoA <=> 2-Methylacetoacetyl-CoA. (2S,3S)-3-Hydroxy-2-methylbutanoyl-CoA + NAD+ <=> 2-Methylacetoacetyl-CoA + NADH + H+ (R04203, EC 1.1.1.35). Catalysed by 3-hydroxyacyl-CoA dehydrogenase: Tb927.2.4130.
  2-Methylacetoacetyl-CoA => Propanoyl-CoA + Acetyl-CoA. Propanoyl-CoA + Acetyl-CoA <=> CoA + 2-Methylacetoacetyl-CoA (R00927, EC 2.3.1.16). Catalysed by acetyl-CoA acyltransferase: Tb927.8.2540.
  Acetyl-CoA <=> Acetoacetyl-CoA. 2 Acetyl-CoA <=> CoA + Acetoacetyl-CoA (R00238, EC 2.3.1.16). Catalysed by acetyl-CoA acyltransferase: Tb927.8.2540.
  [Dihydrolipoyllysine-residue (2-methylpropanoyl)transferase] S-(2-methylpropanoyl)dihydrolipoyllysine => 2-Methylpropanoyl-CoA + Enzyme N6-(dihydrolipoyl)lysine. 2-Methylpropanoyl-CoA + Enzyme N6-(dihydrolipoyl)lysine <=> CoA + [Dihydrolipoyllysine-residue (2-methylpropanoyl)transferase] S-(2-methylpropanoyl)dihydrolipoyllysine (R02662, EC 2.3.1.168). Catalysed by 2-oxoisovalerate dehydrogenase E2 component (dihydrolipoyl transacylase): Tb927.5.4330.
  2-Methylprop-2-enoyl-CoA => (S)-3-Hydroxyisobutyryl-CoA. 2-Methylprop-2-enoyl-CoA + H2O <=> (S)-3-Hydroxyisobutyryl-CoA (R04224, EC 4.2.1.17). Catalysed by enoyl-CoA hydratase: Tb927.3.4850.
  (S)-3-Hydroxyisobutyryl-CoA => (S)-3-Hydroxyisobutyrate. (S)-3-Hydroxyisobutyryl-CoA + H2O <=> CoA + (S)-3-Hydroxyisobutyrate (R05064, EC 3.1.2.4). Catalysed by 3-hydroxyisobutyryl-CoA hydrolase: Tb11.01.8200.
  (S)-Methylmalonate semialdehyde => Methylmalonate. (S)-Methylmalonate semialdehyde + NAD+ + H2O <=> Methylmalonate + NADH + H+ (R03869, EC 1.2.1.3). Catalysed by aldehyde dehydrogenase (NAD+): Tb927.6.3050.
  3-Methylcrotonyl-CoA <=> 3-Hydroxyisovaleryl-CoA. 3-Hydroxyisovaleryl-CoA <=> 3-Methylcrotonyl-CoA + H2O (R04137, EC 4.2.1.17). Catalysed by enoyl-CoA hydratase: Tb927.3.4850.
  Acetoacetate <=> Acetoacetyl-CoA. Succinyl-CoA + Acetoacetate <=> Succinate + Acetoacetyl-CoA (R00410, EC 2.8.3.5). Catalysed by 3-oxoacid CoA-transferase: Tb11.02.0290.
  L-Valine <=> 3-Methyl-2-oxobutanoic acid. L-Valine + 2-Oxoglutarate <=> 3-Methyl-2-oxobutanoic acid + L-Glutamate (R01214, EC 2.6.1.42). Catalysed by branched-chain amino acid aminotransferase: Tb927.2.4590, Tb927.2.4610.
  L-Isoleucine <=> (S)-3-Methyl-2-oxopentanoic acid. L-Isoleucine + 2-Oxoglutarate <=> (S)-3-Methyl-2-oxopentanoic acid + L-Glutamate (R02199, EC 2.6.1.42). Catalysed by branched-chain amino acid aminotransferase: Tb927.2.4590, Tb927.2.4610.

## Compounds on the reference map, across all species
Acetyl-CoA; Thiamin diphosphate; Succinyl-CoA; Propanoyl-CoA; L-Leucine; 3-Methyl-2-oxobutanoic acid; Acetoacetate; L-Valine; 4-Methyl-2-oxopentanoate; Acetoacetyl-CoA; 2-Methyl-3-oxopropanoate; (S)-3-Hydroxy-3-methylglutaryl-CoA; L-Isoleucine; 2-Methylpropanoyl-CoA; (S)-3-Methyl-2-oxopentanoic acid; (S)-Methylmalonyl-CoA; (R)-3-Amino-2-methylpropanoate; (R)-Methylmalonyl-CoA; Methylmalonate; 3-Methylbutanoyl-CoA; 3-Methylcrotonyl-CoA; 3-Methylglutaconyl-CoA; L-3-Aminoisobutanoate; 2-Methylacetoacetyl-CoA; 2-Methylbut-2-enoyl-CoA; 2-Methylprop-2-enoyl-CoA; (2S,3S)-3-Hydroxy-2-methylbutanoyl-CoA; Branched chain fatty acid; 3-Hydroxyisovaleryl-CoA; (S)-3-Hydroxyisobutyryl-CoA; (S)-3-Hydroxyisobutyrate; (S)-Methylmalonate semialdehyde; Enzyme N6-(lipoyl)lysine; Enzyme N6-(dihydrolipoyl)lysine; 3-Methyl-1-hydroxybutyl-ThPP; [Dihydrolipoyllysine-residue (2-methylpropanoyl)transferase] S-(3-methylbutanoyl)dihydrolipoyllysine; 2-Methyl-1-hydroxypropyl-ThPP; [Dihydrolipoyllysine-residue (2-methylpropanoyl)transferase] S-(2-methylpropanoyl)dihydrolipoyllysine; 2-Methyl-1-hydroxybutyl-ThPP; [Dihydrolipoyllysine-residue (2-methylpropanoyl)transferase] S-(2-methylbutanoyl)dihydrolipoyllysine; (S)-2-Methylbutanoyl-CoA; 3-Hydroxyisovalerate

## Modules complete in this genome
  Leucine degradation, leucine => acetoacetate + acetyl-CoA (M00036)

## Related pathways
  Citrate cycle (TCA cycle); Pyrimidine metabolism; Valine, leucine and isoleucine biosynthesis; Propanoate metabolism; Terpenoid backbone biosynthesis
